# Vesicle trafficking > anterograde trafficking > Coat protein II (COPII) coatomer machinery > coat protein recruiting

Organism: Chenopodium quinoa
Source: MapMan bin assignment (MapMan store resource 546)

Vesicle trafficking > anterograde trafficking > Coat protein II (COPII) coatomer machinery > coat protein recruiting > small GTPase (Sar1) (7):
- aur62000676-ra
- aur62005277-ra
- aur62011821-ra
- aur62016134-ra
- aur62024665-ra
- aur62041408-ra
- aur62041409-ra

Vesicle trafficking > anterograde trafficking > Coat protein II (COPII) coatomer machinery > coat protein recruiting > guanyl-nucleotide exchange factor (Sec12) (1):
- aur62023333-ra

Vesicle trafficking > anterograde trafficking > Coat protein II (COPII) coatomer machinery > coat protein recruiting > Sar1-GTPase-regulating protein (Sec16) (7):
aur62004160-ra aur62007519-ra aur62013687-ra aur62042797-ra aur62043758-ra aur62043807-ra aur62044032-ra

Identifier: 22.1.1.2
Parent bin: Vesicle trafficking > anterograde trafficking > Coat protein II (COPII) coatomer machinery
Child terms with annotated genes: Vesicle trafficking > anterograde trafficking > Coat protein II (COPII) coatomer machinery > coat protein recruiting > small GTPase (Sar1) (7); Vesicle trafficking > anterograde trafficking > Coat protein II (COPII) coatomer machinery > coat protein recruiting > guanyl-nucleotide exchange factor (Sec12) (1); Vesicle trafficking > anterograde trafficking > Coat protein II (COPII) coatomer machinery > coat protein recruiting > Sar1-GTPase-regulating protein (Sec16) (7)
